Pathway: Phenylalanine, tyrosine and tryptophan biosynthesis - Ectothiorhodospira sp. BSL-9
KEGG pathway ebs00400
Organism: Ectothiorhodospira sp. BSL-9 (Prokaryotes > Bacteria > other Gammaproteobacteria > Ectothiorhodospira)
Derived from the reference map by orthology, which does not show that the pathway is active here.
Only part of this genome's gene assignments is listed here.
Class: Metabolism > Amino acid metabolism

## Shikimate pathway, phosphoenolpyruvate + erythrose-4P => chorismate (module M00022, complete in this genome)
1. Phosphoenolpyruvate + D-Erythrose 4-phosphate => 2-Dehydro-3-deoxy-D-arabino-heptonate 7-phosphate. Phosphoenolpyruvate + D-Erythrose 4-phosphate + H2O <=> 2-Dehydro-3-deoxy-D-arabino-heptonate 7-phosphate + Orthophosphate (R01826, EC 2.5.1.54). Catalysed by 3-deoxy-7-phosphoheptulonate synthase: ECTOBSL9_0434, ECTOBSL9_1534.
2. 2-Dehydro-3-deoxy-D-arabino-heptonate 7-phosphate => 3-Dehydroquinate. 2-Dehydro-3-deoxy-D-arabino-heptonate 7-phosphate <=> 3-Dehydroquinate + Orthophosphate (R03083, EC 4.2.3.4). Catalysed by 3-dehydroquinate synthase: ECTOBSL9_1409.
3. 3-Dehydroquinate <=> 3-Dehydroshikimate. 3-Dehydroquinate <=> 3-Dehydroshikimate + H2O (R03084, EC 4.2.1.10). Catalysed by 3-dehydroquinate dehydratase II: ECTOBSL9_1466.
4. 3-Dehydroshikimate <=> Shikimate. Shikimate + NADP+ <=> 3-Dehydroshikimate + NADPH + H+ (R02413, EC 1.1.1.25). Catalysed by shikimate dehydrogenase: aroE (ECTOBSL9_1017).
5. Shikimate => Shikimate 3-phosphate. ATP + Shikimate <=> ADP + Shikimate 3-phosphate (R02412, EC 2.7.1.71). Catalysed by shikimate kinase: aroK (ECTOBSL9_1410).
6. Shikimate 3-phosphate <=> 5-O-(1-Carboxyvinyl)-3-phosphoshikimate. Phosphoenolpyruvate + Shikimate 3-phosphate <=> Orthophosphate + 5-O-(1-Carboxyvinyl)-3-phosphoshikimate (R03460, EC 2.5.1.19). Catalysed by 3-phosphoshikimate 1-carboxyvinyltransferase: ECTOBSL9_2957.
7. 5-O-(1-Carboxyvinyl)-3-phosphoshikimate => Chorismate. 5-O-(1-Carboxyvinyl)-3-phosphoshikimate <=> Chorismate + Orthophosphate (R01714, EC 4.2.3.5). Catalysed by chorismate synthase: ECTOBSL9_2063.

## Tryptophan biosynthesis, chorismate => tryptophan (module M00023, complete in this genome)
1. Chorismate => Anthranilate. Chorismate + Ammonia <=> Anthranilate + Pyruvate + H2O (R00985, EC 4.1.3.27). Catalysed by anthranilate synthase component I: ECTOBSL9_0771; anthranilate synthase component II: ECTOBSL9_0765. Alternatively: Chorismate + L-Glutamine <=> Anthranilate + Pyruvate + L-Glutamate (R00986, EC 4.1.3.27). Catalysed by anthranilate synthase component I: ECTOBSL9_0771; anthranilate synthase component II: ECTOBSL9_0765.
2. Anthranilate <=> N-(5-Phospho-D-ribosyl)anthranilate. N-(5-Phospho-D-ribosyl)anthranilate + Diphosphate <=> Anthranilate + 5-Phospho-alpha-D-ribose 1-diphosphate (R01073, EC 2.4.2.18). Catalysed by anthranilate phosphoribosyltransferase: trpD (ECTOBSL9_0764).
3. N-(5-Phospho-D-ribosyl)anthranilate <=> 1-(2-Carboxyphenylamino)-1-deoxy-D-ribulose 5-phosphate (R03509, EC 5.3.1.24). Catalysed by phosphoribosylanthranilate isomerase: ECTOBSL9_2073.
4. 1-(2-Carboxyphenylamino)-1-deoxy-D-ribulose 5-phosphate <=> Indoleglycerol phosphate. 1-(2-Carboxyphenylamino)-1-deoxy-D-ribulose 5-phosphate <=> Indoleglycerol phosphate + CO2 + H2O (R03508, EC 4.1.1.48). Catalysed by indole-3-glycerol phosphate synthase: trpC (ECTOBSL9_0763).
5. Indoleglycerol phosphate <=> L-Tryptophan. L-Serine + Indoleglycerol phosphate <=> L-Tryptophan + D-Glyceraldehyde 3-phosphate + H2O (R02722, EC 4.2.1.20). Catalysed by tryptophan synthase alpha chain: ECTOBSL9_2075; tryptophan synthase beta chain: ECTOBSL9_2074, ECTOBSL9_2459.

## Tyrosine biosynthesis, chorismate => HPP => tyrosine (module M00025, partly present)
1. Chorismate <=> Prephenate (R01715, EC 5.4.99.5). Catalysed by chorismate mutase / prephenate dehydratase: ECTOBSL9_2960.
2. Prephenate <=> 3-(4-Hydroxyphenyl)pyruvate. Prephenate + NAD+ <=> 3-(4-Hydroxyphenyl)pyruvate + CO2 + NADH + H+ (R01728, EC 1.3.1.12). Catalysed by prephenate dehydrogenase: ECTOBSL9_2958.
3. 3-(4-Hydroxyphenyl)pyruvate <=> L-Tyrosine. L-Tyrosine + 2-Oxoglutarate <=> 3-(4-Hydroxyphenyl)pyruvate + L-Glutamate (R00734, EC 2.6.1.1, 2.6.1.9). Catalysed by aspartate aminotransferase: ECTOBSL9_2579; histidinol-phosphate aminotransferase: ECTOBSL9_0432, ECTOBSL9_2959.

## Further reactions
  Prephenate => Phenylpyruvate. Prephenate <=> Phenylpyruvate + H2O + CO2 (R01373, EC 4.2.1.51). Catalysed by chorismate mutase / prephenate dehydratase: ECTOBSL9_2960.
  Phenylpyruvate <=> L-Phenylalanine. L-Phenylalanine + 2-Oxoglutarate <=> Phenylpyruvate + L-Glutamate (R00694, EC 2.6.1.1, 2.6.1.9). Catalysed by aspartate aminotransferase: ECTOBSL9_2579; histidinol-phosphate aminotransferase: ECTOBSL9_0432, ECTOBSL9_2959.
  L-Arogenate => L-Phenylalanine. L-Arogenate <=> L-Phenylalanine + H2O + CO2 (R00691, EC 4.2.1.51). Catalysed by chorismate mutase / prephenate dehydratase: ECTOBSL9_2960.
  Chorismate => 3-Hydroxybenzoate. Chorismate <=> 3-Hydroxybenzoate + Pyruvate (R10597, EC 4.1.3.45). Catalysed by chorismate lyase / 3-hydroxybenzoate synthase: ECTOBSL9_0369.
  Indoleglycerol phosphate <=> Indole. Indoleglycerol phosphate <=> Indole + D-Glyceraldehyde 3-phosphate (R02340, EC 4.2.1.20). Catalysed by tryptophan synthase alpha chain: ECTOBSL9_2075; tryptophan synthase beta chain: ECTOBSL9_2074, ECTOBSL9_2459.
  Indole => L-Tryptophan. L-Serine + Indole <=> L-Tryptophan + H2O (R00674, EC 4.2.1.20). Catalysed by tryptophan synthase alpha chain: ECTOBSL9_2075; tryptophan synthase beta chain: ECTOBSL9_2074, ECTOBSL9_2459.

## Modules complete in this genome
  Shikimate pathway, phosphoenolpyruvate + erythrose-4P => chorismate (M00022)
  Tryptophan biosynthesis, chorismate => tryptophan (M00023)
